RNA processing > RNA modification > RNA 5'-end processing > RNA cap hypermethylation
Cucumis sativus, MapMan bin assignment (MapMan store resource 536)

Identifier: 16.2.1.4
Parent bin: RNA processing > RNA modification > RNA 5'-end processing
Child terms with annotated genes: RNA processing > RNA modification > RNA 5'-end processing > RNA cap hypermethylation > trimethylguanosine synthase (TGS1) (1)

RNA processing > RNA modification > RNA 5'-end processing > RNA cap hypermethylation > trimethylguanosine synthase (TGS1) (1):
csav3_4g034370
